Tyrosine metabolism in Acinetobacter radioresistens WC A 157
Subsystem of AGORA2 Acinetobacter radioresistens WC A 157, a genome-scale metabolic model of Acinetobacter radioresistens WC A 157, version 2.01. It holds 12 reactions and 36 genes.

reaction | equation | compartment | EC | gene rule | PMID
34DHOXPEGOX: 3, 4-Dihydroxyphenylethyleneglycol:NAD+ Oxidoreductase | 3,4-Dihydroxymandelaldehyde + H+ + NADH ⇌ 3,4-Dihydroxyphenylethyleneglycol + NAD+ | cytosol | 1.1.1.1 | WP_005406490.1 or WP_005015450.1 or ACINWCA157_RS12275 or ACINWCA157_RS07155 or ACINWCA157_RS11325 or ACINWCA157_RS07265 or WP_005015408.1 or mdh [WP_005019926.1] or WP_005015467.1 or WP_005407224.1 or DOM24_RS03275 [WP_005015831.1] or WP_005406585.1 | -
42A12BOOX: 4- (2-Aminoethyl)-1, 2-Benzenediol:Oxygen Oxidoreductase (Deaminating) (Flavin-Containing) | Dopamine + H2O + O2 → 3,4-Dihydroxyphenylacetaldehyde + Hydrogen peroxide + Ammonium | cytosol | 1.4.3.21, 1.4.3.4, 1.4.9.2, 1.4.99.4 | WP_034429164.1 | -
5CM2HMUDI: 5 carboxymethyl 2 hydroxymuconate delta isomerase | 5-Carboxymethyl-2-hydroxymuconate ⇌ 5-Carboxy-2-oxohept-3-enedioate | cytosol | 5.3.3.10 | ACINWCA157_RS07165 | -
L_AROND: Arogenate dehydrogenase (NAD+) | L-Arogenate + NAD+ ⇌ CO2 + NADH + L-tyrosine | cytosol | 1.3.1.43 | 903900.3.1225_23.peg | -
TYRTA: Tyrosine Transaminase | 2-Oxoglutarate + L-tyrosine ⇌ 3-(4-hydroxyphenyl)pyruvate + L-glutamate | cytosol | 2.6.1.1, 2.6.1.5, 2.6.1.57, 2.6.1.9 | 903900.3.1565_20.peg or 903900.3.2078_21.peg or 903900.3.2423_21.peg or 903900.3.2445_21.peg or 903900.3.2469_21.peg or 903900.3.304_21.peg or 903900.3.318_16.peg | -
34HPPOR: 4-Hydroxyphenylpyruvate:Oxygen Oxidoreductase | 3-(4-hydroxyphenyl)pyruvate + O2 → CO2 + homogentisate | cytosol | 1.13.11.27 | (hppD [WP_005014397.1] or ACINWCA157_RS01615) or (ACINWCA157_RS01615 or hppD [WP_005014397.1]) | -
MAOX: Methylamine Oxidase | H2O + methylammonium + O2 → formaldehyde + Hydrogen peroxide + Ammonium | cytosol | 1.4.3.6 | WP_034429164.1 | -
MPTI: 3-Maleylpyruvate cis-trans-isomerase | Maleylpyruvate ⇌ 3-Fumarylpyruvate | cytosol | - | WP_005405449.1 or DOM24_RS00085 [WP_005017480.1] or WP_005405481.1 or WP_005406874.1 | -
PPND: prephenate dehydrogenase | NAD+ + Prephenate → 3-(4-hydroxyphenyl)pyruvate + CO2 + NADH | cytosol | 1.3.1.12 | 903900.3.1225_23.peg | -
PPND2: PrephenateNADP+ oxidoreductase(decarboxylating) | NADP+ + Prephenate → 3-(4-hydroxyphenyl)pyruvate + CO2 + NADPH | cytosol | 1.3.1.13 | ACINWCA157_RS06200 | -
PTPT: ATP:[protein]-L-tyrosine O-phosphotransferase (receptor-type) | ATP + H+ + Protein tyrosine ⇌ Protein Tyrosine Phosphate + ADP | cytosol | - | WP_005405790.1 or DOM24_RS06570 [WP_005014382.1] or WP_005406401.1 or DOM24_RS07225 [WP_005020147.1] or WP_005017755.1 or WP_005407329.1 | -
TYROXDAc: Tyramine:Oxygen Oxidoreductase (Deaminating) (Flavin-Containing) (Cytosol) | H2O + O2 + Tyramine → (4-hydroxyphenyl)acetaldehyde + Hydrogen peroxide + Ammonium | cytosol | 1.4.3.21, 1.4.3.4, 1.4.9.2, 1.4.99.4 | ACINWCA157_RS04840 or WP_034429164.1 | -